DNA replication in Roseivirga echinicomitans

Class: Genetic information processing. Proteins placed by automatic annotation (unreviewed entries).

Member: ribonucleoside-diphosphate reductase (EC 1.17.4.1). Genes: AWN68_14245 (A0A150XUI9)
  a 2'-deoxyribonucleoside 5'-diphosphate + [thioredoxin]-disulfide + H2O = a ribonucleoside 5'-diphosphate + [thioredoxin]-dithiol [RHEA:23252]
Other members. Genes: AWN68_14250 (A0A150XUK6)
